Galactose metabolism in Halopseudomonas xinjiangensis

Class: Carbohydrate metabolism. Proteins placed by automatic annotation (unreviewed entries).

Member: UDP-glucose 4-epimerase (EC 5.1.3.2). Genes: SAMN05216421_0704 (A0A1H1NKF3)
  UDP-alpha-D-glucose = UDP-alpha-D-galactose [RHEA:22168]
